# Arginine and proline metabolism - Aquidulcibacter paucihalophilus
KEGG pathway apah00330
Organism: Aquidulcibacter paucihalophilus (Prokaryotes > Bacteria > Alphaproteobacteria > Aquidulcibacter)
Genes are placed on KEGG's reference pathway by orthology. The organism may not use every step.
Class: Metabolism > Amino acid metabolism

Proline degradation, proline => glutamate (module M00970, complete in this genome)
(1) L-Proline => (S)-1-Pyrroline-5-carboxylate. L-Proline + Quinone <=> (S)-1-Pyrroline-5-carboxylate + Hydroquinone (R01253, EC 1.5.5.2). Catalysed by RHH-type transcriptional regulator, proline utilization regulon repressor / proline dehydrogenase / delta 1-pyrroline-5-carboxylate dehydrogenase: putA (KB221_03045).
(2) (S)-1-Pyrroline-5-carboxylate <=> L-Glutamate 5-semialdehyde. L-Glutamate 5-semialdehyde <=> (S)-1-Pyrroline-5-carboxylate + H2O (R03314). Non-enzymatic.
(3) L-Glutamate 5-semialdehyde => L-Glutamate. L-Glutamate 5-semialdehyde + NADP+ + H2O <=> L-Glutamate + NADPH + H+ (R13148, EC 1.2.1.88). Catalysed by RHH-type transcriptional regulator, proline utilization regulon repressor / proline dehydrogenase / delta 1-pyrroline-5-carboxylate dehydrogenase: putA.

Arginine succinyltransferase pathway, arginine => glutamate (module M00879, partly present)
(1) L-Arginine => N2-Succinyl-L-arginine. Succinyl-CoA + L-Arginine <=> CoA + N2-Succinyl-L-arginine (R00832, EC 2.3.1.109). Catalysed by arginine N-succinyltransferase: KB221_07850.
(2) N2-Succinyl-L-arginine => N2-Succinyl-L-ornithine. N2-Succinyl-L-arginine + 2 H2O <=> N2-Succinyl-L-ornithine + CO2 + 2 Ammonia (R04189, EC 3.5.3.23). Catalysed by succinylarginine dihydrolase: astB (KB221_07840).
(3) N2-Succinyl-L-ornithine => N-Succinyl-L-glutamate 5-semialdehyde. Reaction R04217. No gene is listed for this step.
(4) N-Succinyl-L-glutamate 5-semialdehyde => N-Succinyl-L-glutamate. N-Succinyl-L-glutamate 5-semialdehyde + NAD+ + H2O <=> N-Succinyl-L-glutamate + NADH + H+ (R05049, EC 1.2.1.71). Catalysed by succinylglutamic semialdehyde dehydrogenase: astD (KB221_07845).
(5) N-Succinyl-L-glutamate => L-Glutamate. Reaction R00411. No gene is listed for this step.

Further reactions
(S)-1-Pyrroline-5-carboxylate <=> L-Proline. L-Proline + NADP+ <=> (S)-1-Pyrroline-5-carboxylate + NADPH + H+ (R01251, EC 1.5.1.2). Catalysed by pyrroline-5-carboxylate reductase: KB221_05555.
(S)-1-Pyrroline-5-carboxylate <=> L-Proline. L-Proline + NAD+ <=> (S)-1-Pyrroline-5-carboxylate + NADH + H+ (R01248, EC 1.5.1.2). Catalysed by pyrroline-5-carboxylate reductase: KB221_05555.
L-Ornithine => Putrescine. L-Ornithine <=> Putrescine + CO2 (R00670, EC 4.1.1.17). Catalysed by ornithine decarboxylase: KB221_14785.
4-Guanidinobutanamide => 4-Guanidinobutanoate. 4-Guanidinobutanamide + H2O <=> 4-Guanidinobutanoate + Ammonia (R03180, EC 3.5.1.4). Catalysed by amidase: KB221_12025.
Agmatine => N-Carbamoylputrescine. Agmatine + H2O <=> N-Carbamoylputrescine + Ammonia (R01416, EC 3.5.3.12). Catalysed by agmatine deiminase: KB221_14815.
N-Carbamoylputrescine => Putrescine. N-Carbamoylputrescine + H2O <=> Putrescine + CO2 + Ammonia (R01152, EC 3.5.1.53). Catalysed by N-carbamoylputrescine amidase: aguB (KB221_14810).
Creatinine <=> Creatine. Creatinine + H2O <=> Creatine (R01884, EC 3.5.2.10). Catalysed by creatinine amidohydrolase: KB221_01585.
L-Glutamate 5-semialdehyde => L-Glutamate. L-Glutamate 5-semialdehyde + NAD+ + H2O <=> L-Glutamate + NADH + H+ (R00245, EC 1.2.1.88). Catalysed by RHH-type transcriptional regulator, proline utilization regulon repressor / proline dehydrogenase / delta 1-pyrroline-5-carboxylate dehydrogenase: putA.
(S)-1-Pyrroline-5-carboxylate => L-Glutamate. (S)-1-Pyrroline-5-carboxylate + NAD+ + 2 H2O <=> L-Glutamate + NADH + H+ (R00707, EC 1.2.1.88). Catalysed by RHH-type transcriptional regulator, proline utilization regulon repressor / proline dehydrogenase / delta 1-pyrroline-5-carboxylate dehydrogenase: putA.
L-Proline => Hydroxyproline. L-Proline + 2-Oxoglutarate + Oxygen <=> Hydroxyproline + Succinate + CO2 (R01252, EC 1.14.11.2). Catalysed by prolyl 4-hydroxylase: KB221_12980.
L-1-Pyrroline-3-hydroxy-5-carboxylate => Hydroxyproline. Hydroxyproline + NAD+ <=> L-1-Pyrroline-3-hydroxy-5-carboxylate + NADH + H+ (R03291, EC 1.5.1.2). Catalysed by pyrroline-5-carboxylate reductase: KB221_05555.
L-1-Pyrroline-3-hydroxy-5-carboxylate => Hydroxyproline. Hydroxyproline + NADP+ <=> L-1-Pyrroline-3-hydroxy-5-carboxylate + NADPH + H+ (R03293, EC 1.5.1.2). Catalysed by pyrroline-5-carboxylate reductase: KB221_05555.
L-4-Hydroxyglutamate semialdehyde => L-erythro-4-Hydroxyglutamate. L-erythro-4-Hydroxyglutamate + NADH + H+ <=> L-4-Hydroxyglutamate semialdehyde + NAD+ + H2O (R05051, EC 1.2.1.88). Catalysed by RHH-type transcriptional regulator, proline utilization regulon repressor / proline dehydrogenase / delta 1-pyrroline-5-carboxylate dehydrogenase: putA.
L-erythro-4-Hydroxyglutamate => (4R)-4-Hydroxy-2-oxoglutarate. L-erythro-4-Hydroxyglutamate + 2-Oxoglutarate <=> (4R)-4-Hydroxy-2-oxoglutarate + L-Glutamate (R05052, EC 2.6.1.1). Catalysed by aspartate aminotransferase: KB221_06105.
L-erythro-4-Hydroxyglutamate => (4R)-4-Hydroxy-2-oxoglutarate. D-Aspartate + (4R)-4-Hydroxy-2-oxoglutarate <=> Oxaloacetate + L-erythro-4-Hydroxyglutamate (R05053, EC 2.6.1.21). Catalysed by D-alanine transaminase: KB221_09555.
L-1-Pyrroline-3-hydroxy-5-carboxylate => L-erythro-4-Hydroxyglutamate. L-1-Pyrroline-3-hydroxy-5-carboxylate + NAD+ + 2 H2O <=> L-erythro-4-Hydroxyglutamate + NADH + H+ (R04444, EC 1.2.1.88). Catalysed by RHH-type transcriptional regulator, proline utilization regulon repressor / proline dehydrogenase / delta 1-pyrroline-5-carboxylate dehydrogenase: putA.
L-1-Pyrroline-3-hydroxy-5-carboxylate => L-erythro-4-Hydroxyglutamate. L-1-Pyrroline-3-hydroxy-5-carboxylate + NADP+ + 2 H2O <=> L-erythro-4-Hydroxyglutamate + NADPH + H+ (R04445, EC 1.2.1.88). Catalysed by RHH-type transcriptional regulator, proline utilization regulon repressor / proline dehydrogenase / delta 1-pyrroline-5-carboxylate dehydrogenase: putA.
Peptide => L-Proline. Peptide + H2O <=> L-Proline + Peptide (R00135, EC 3.4.11.5). Catalysed by proline iminopeptidase: pip (KB221_06150).
cis-3-Hydroxy-L-proline => 1-Pyrroline-2-carboxylate. cis-3-Hydroxy-L-proline <=> 1-Pyrroline-2-carboxylate + H2O (R11625, EC 4.2.1.171). Catalysed by cis-L-3-hydroxyproline dehydratase: KB221_08735.

Modules complete in this genome
Proline degradation, proline => glutamate (M00970)
